Acetyl-CoA biosynthesis in Emergomyces africanus

Class: Metabolic intermediate biosynthesis. Proteins placed by automatic annotation (unreviewed entries).

Sub-pathway: acetyl-CoA from acetate
Step 1 of 2: acetate kinase (EC 2.7.2.1). Genes: ACJ72_01254 (A0A1B7P5T7)
  acetate + ATP = acetyl phosphate + ADP [RHEA:11352]
